Organism: Zostera marina
Source: MapMan bin assignment (PLAZA 5.0)

Genes assigned to this bin (2):
- Zosma07g01290
- Zosma01g17840

MapMan bin: Lipid metabolism > fatty acid biosynthesis > mitochondrial fatty acid synthase (mtFAS) system > malonyl-CoA:ACP transacylase (MCAT)
Identifier: 5.1.5.4
Parent bin: Lipid metabolism > fatty acid biosynthesis > mitochondrial fatty acid synthase (mtFAS) system
